MapMan bin: Protein translocation > peroxisome > importomer translocation system > cargo-receptor system > component Pex7
Species: Cenchrus purpureus
Database: MapMan bin assignment (PLAZA 5.0)
Identifier: 23.4.1.1.2
Parent bin: Protein translocation > peroxisome > importomer translocation system > cargo-receptor system

Genes assigned to this bin (2):
- GWHGAORA016030
- GWHGAORA059014
